# Allograft rejection - Loxodonta africana (African savanna elephant)
KEGG pathway lav05330
Organism: Loxodonta africana (African savanna elephant) (Eukaryotes > Animals > Mammals > Proboscidea)
The steps and any description are KEGG's general ones. This genome's genes are matched to them by orthology.
Class: Human Diseases > Immune disease

Allograft rejection is the consequence of the recipient's alloimmune response to nonself antigens expressed by donor tissues. After transplantation of organ allografts, there are two pathways of antigen presentation. In the direct pathway, recipient T cells react to intact allogeneic MHC molecules expressed on the surface of donor cells. This pathway would activate host CD4 or CD8 T cells. In contrast, donor MHC molecules (and all other proteins) shed from the graft can be taken up by host APCs and presented to recipient T cells in the context of self-MHC molecules - the indirect pathway. Such presentation activates predominantly CD4 T cells. A direct cytotoxic T-cell attack on graft cells can be made only by T cells that recognize the graft MHC molecules directly. Nontheless, T cells with indirect allospecificity can contribute to graft rejection by activating macrophages, which cause tissue injury and fibrosis, and are also likely to be important in the development of an alloantibody response to graft.

Interactions and regulation (reference wiring, genes placed by orthology)
* 100655144 [MHC1] group (100655144 [MHC1], 100656828 [MHC1], 100653700 [MHC1], 100657492 [MHC1], 100667840 [MHC1], 100666699 [MHC1], 100676481 [MHC1], 100676766 [MHC1], 100676584 [MHC1], 100662084 [MHC1], 100661889 [MHC1], 100667271 [MHC1], 100664043 [MHC1], 100666034 [MHC1], 100664893 [MHC1], 100659386 [MHC1], 100669340 [MHC1]) activates 100676739 [TRBV]/111749403 [TRBV].
* CD80/CD86 activates CD28.
* FASLG activates FAS.
* 100672091 [MHC2] group (100672091 [MHC2], 100672379 [MHC2], 100664409 [MHC2], 100665293 [MHC2], 100662176 [MHC2], 100668794 [MHC2], 100673529 [MHC2], 100675728 [MHC2], 100669075 [MHC2], 100666146 [MHC2], 100665860 [MHC2], 100675445 [MHC2], 100667002 [MHC2], 100664981 [MHC2], 100665266 [MHC2], 100671834 [MHC2], 111748122 [MHC2], 100672669 [MHC2], 100674958 [MHC2], 100665550 [MHC2], 100665834 [MHC2], 111748125 [MHC2], 100671798 [MHC2], 100673824 [MHC2], 100659676 [MHC2]) activates 100676739 [TRBV]/111749403 [TRBV].
* CD40LG activates CD40.
* 104847364 [IGH] binds 100656828 [MHC1] group (100655144 [MHC1], 100656828 [MHC1], 100653700 [MHC1], 100657492 [MHC1], 100667840 [MHC1], 100666699 [MHC1], 100676481 [MHC1], 100676766 [MHC1], 100676584 [MHC1], 100662084 [MHC1], 100661889 [MHC1], 100667271 [MHC1], 100664043 [MHC1], 100666034 [MHC1], 100664893 [MHC1], 100659386 [MHC1], 100669340 [MHC1], 100672091 [MHC2], 100672379 [MHC2], 100664409 [MHC2], 100665293 [MHC2], 100662176 [MHC2], 100668794 [MHC2], 100673529 [MHC2], 100675728 [MHC2], 100669075 [MHC2], 100666146 [MHC2], 100665860 [MHC2], 100675445 [MHC2], 100667002 [MHC2], 100664981 [MHC2], 100665266 [MHC2], 100671834 [MHC2], 111748122 [MHC2], 100672669 [MHC2], 100674958 [MHC2], 100665550 [MHC2], 100665834 [MHC2], 111748125 [MHC2], 100671798 [MHC2], 100673824 [MHC2], 100659676 [MHC2]).

Genes
* 100655144: HLA class I histocompatibility antigen, B-37 alpha chain-like [K06751]
* 100656828: HLA class I histocompatibility antigen, B-67 alpha chain-like isoform X1 [K06751]
* 100653700: HLA class I histocompatibility antigen, A-11 alpha chain-like [K06751]
* 100657492: HLA class I histocompatibility antigen, A-11 alpha chain-like isoform X2 [K06751]
* 100667840: HLA class I histocompatibility antigen, B-40 alpha chain-like isoform X1 [K06751]
* 100666699: HLA class I histocompatibility antigen, A-3 alpha chain-like isoform X1 [K06751]
* 100676481: HLA class I histocompatibility antigen, alpha chain G-like isoform X1 [K06751]
* 100676766: HLA class I histocompatibility antigen, A-3 alpha chain-like isoform X1 [K06751]
* 100676584: LOW QUALITY PROTEIN: class I histocompatibility antigen, Gogo-B*0101 alpha chain-like [K06751]
* 100662084: HLA class I histocompatibility antigen, A-11 alpha chain-like [K06751]
* 100661889: HLA class I histocompatibility antigen, B-37 alpha chain-like [K06751]
* 100667271: patr class I histocompatibility antigen, A-2 alpha chain-like [K06751]
* 100664043: patr class I histocompatibility antigen, A-5 alpha chain-like isoform X1 [K06751]
* 100666034: HLA class I histocompatibility antigen, Cw-3 alpha chain-like isoform X1 [K06751]
* 100664893: HLA class I histocompatibility antigen, A-3 alpha chain-like [K06751]
* 100659386: HLA class I histocompatibility antigen, B-39 alpha chain-like [K06751]
* 100669340: H-2 class I histocompatibility antigen, Q10 alpha chain-like isoform X1 [K06751]
* 100676739: T-cell receptor beta chain V region [K10785]
* 111749403: T-cell receptor beta chain V region [K10785]
* CD80 (100661159): T-lymphocyte activation antigen CD80 [K05412]
* CD86 (100656594): T-lymphocyte activation antigen CD86 isoform X1 [K05413]
* CD28 (100661033): T-cell-specific surface glycoprotein CD28 isoform X1 [K06470]
* IL12A (100665137): interleukin-12 subunit alpha [K05406]
* IL12B (100657211): interleukin-12 subunit beta [K05425]
* FASLG (100662586): tumor necrosis factor ligand superfamily member 6 [K04389]
* FAS (100657715): tumor necrosis factor receptor superfamily member 6 isoform X1 [K04390]
* PRF1 (100655156): perforin 1 [K07818]
* 100659417: granzyme B-like [K01353; EC 3.4.21.79]
* 100677226: granzyme-like protein 2 [K01353; EC 3.4.21.79]
* 100677506: granzyme-like protein 2 [K01353; EC 3.4.21.79]
* 100655496: granzyme B-like isoform X1 [K01353; EC 3.4.21.79]
* 104847000: granzyme-like protein 2 [K01353; EC 3.4.21.79]
* 100677788: granzyme-like protein 2 [K01353; EC 3.4.21.79]
* 100676656: mast cell protease 8-like [K01353; EC 3.4.21.79]
* 100653795: granzyme-like protein 2 [K01353; EC 3.4.21.79]
* 100654077: LOW QUALITY PROTEIN: granzyme-like protein 2 [K01353; EC 3.4.21.79]
* 100672091: HLA class II histocompatibility antigen, DO alpha chain isoform X1 [K06752]
* 100672379: HLA class II histocompatibility antigen, DM alpha chain [K06752]
* 100664409: HLA class II histocompatibility antigen, DQ alpha 2 chain-like [K06752]
* 100665293: HLA class II histocompatibility antigen, DRB1-4 beta chain-like [K06752]
* 100662176: HLA class II histocompatibility antigen, DP alpha 1 chain-like isoform X4 [K06752]
* 100668794: HLA class II histocompatibility antigen, DQ beta 2 chain-like isoform X2 [K06752]
* 100673529: HLA class II histocompatibility antigen, DO beta chain [K06752]
* 100675728: DLA class II histocompatibility antigen, DR-1 beta chain-like [K06752]
* 100669075: LOW QUALITY PROTEIN: HLA class II histocompatibility antigen, DQ beta 1 chain-like [K06752]
* 100666146: HLA class II histocompatibility antigen, DR alpha chain-like [K06752]
* 100665860: DLA class II histocompatibility antigen, DR-1 beta chain-like [K06752]
* 100675445: LOW QUALITY PROTEIN: HLA class II histocompatibility antigen, DR alpha chain-like [K06752]
* 100667002: LOW QUALITY PROTEIN: HLA class II histocompatibility antigen, DR alpha chain-like [K06752]
* 100664981: LOW QUALITY PROTEIN: HLA class II histocompatibility antigen, DR alpha chain-like [K06752]
* 100665266: LOW QUALITY PROTEIN: mamu class II histocompatibility antigen, DR alpha chain-like [K06752]
* 100671834: HLA class II histocompatibility antigen, DP beta 1 chain-like [K06752]
* 111748122: SLA class II histocompatibility antigen, DQ haplotype C beta chain-like [K06752]
* 100672669: HLA class II histocompatibility antigen, DM beta chain isoform X1 [K06752]
* 100674958: mamu class II histocompatibility antigen, DR alpha chain [K06752]
* 100665550: LOW QUALITY PROTEIN: HLA class II histocompatibility antigen, DR alpha chain-like [K06752]
* 100665834: DLA class II histocompatibility antigen, DR-1 beta chain-like [K06752]
* 111748125: HLA class II histocompatibility antigen, DP beta 1 chain-like [K06752]
* 100671798: LOW QUALITY PROTEIN: HLA class II histocompatibility antigen, DP alpha 1 chain [K06752]
* 100673824: HLA class II histocompatibility antigen, DQ beta 2 chain-like [K06752]
* 100659676: DLA class II histocompatibility antigen, DR-1 beta chain-like [K06752]
* IL2 (100656398): interleukin-2 [K05429]
* CD40LG (100659000): CD40 ligand [K03161]
* CD40 (100666178): tumor necrosis factor receptor superfamily member 5 [K03160]
* IFNG (100663285): interferon gamma [K04687]
* TNF (100677125): tumor necrosis factor isoform X2 [K03156]
* IL4 (100674484): interleukin-4 [K05430]
* IL5 (100663565): interleukin-5 [K05428]
* IL10 (100665398): interleukin-10 isoform X2 [K05443]
* 104847364: uncharacterized protein LOC104847364 [K06856]

Compounds on the reference map, across all species
Nitric oxide

Related pathways
* Apoptosis; Cell adhesion molecules; Complement and coagulation cascades; Antigen processing and presentation; T cell receptor signaling pathway; B cell receptor signaling pathway
